Pathway: Carbapenem biosynthesis - Dehalobacter restrictus
KEGG pathway drs00332
Organism: Dehalobacter restrictus (Prokaryotes > Bacteria > Clostridia > Dehalobacter)
Projected from a reference pathway through KEGG orthologs, so not all of it need apply to this organism.
Class: Metabolism > Biosynthesis of other secondary metabolites

[Reactions]
L-Glutamate => L-Glutamyl 5-phosphate. ATP + L-Glutamate <=> ADP + L-Glutamyl 5-phosphate (R00239, EC 2.7.2.11). Catalysed by glutamate 5-kinase: DEHRE_08825.
L-Glutamyl 5-phosphate => L-Glutamate 5-semialdehyde. L-Glutamate 5-semialdehyde + Orthophosphate + NADP+ <=> L-Glutamyl 5-phosphate + NADPH + H+ (R03313, EC 1.2.1.41). Catalysed by glutamate-5-semialdehyde dehydrogenase: proA (DEHRE_08820).
